Organism: Streptomyces aurantiacus. Proteins placed by automatic annotation (unreviewed entries).

Member: 6-carboxytetrahydropterin synthase (EC 4.1.2.50). Genes: GCM10017557_12860 (A0A7G1NXX5)
  7,8-dihydroneopterin 3'-triphosphate + H2O = 6-carboxy-5,6,7,8-tetrahydropterin + triphosphate + acetaldehyde + 2 H(+) [RHEA:27966]

Pathway: 7-cyano-7-deazaguanine biosynthesis (purine metabolism) in Streptomyces aurantiacus.
